NAD metabolism in Flavonifractor plautii ERR2221213
Subsystem of AGORA2 Flavonifractor plautii ERR2221213, a genome-scale metabolic model of Flavonifractor plautii ERR2221213, version 2.01. It holds 12 reactions and 11 genes.

reaction | equation | compartment | EC | gene rule | PMID
NAD Kinase | ATP + NAD+ => ADP + H+ + NADP+ | cytosol | 2.7.1.23 | ERR2221213.contigs.RAST.CDS.2113 | -
NAD kinase (dTTP) | dTTP + NAD+ => dTDP + H+ + NADP+ | cytosol | 2.7.1.23 | ERR2221213.contigs.RAST.CDS.2113 | -
Nicotinate-Nucleotide Diphosphorylase (Carboxylating) | 2 H+ + 5-Phospho-alpha-D-ribose 1-diphosphate + quinolinate(2-) => CO2 + Nicotinate D-ribonucleotide + Diphosphate | cytosol | 2.4.2.19 | ERR2221213.contigs.RAST.CDS.399 | -
Nicotinate-Nucleotide Adenylyltransferase | ATP + H+ + Nicotinate D-ribonucleotide => Deamino-NAD+ + Diphosphate | cytosol | 2.7.7.1, 2.7.7.18 | ERR2221213.contigs.RAST.CDS.1721 | -
NAD synthase (nh3) | ATP + Deamino-NAD+ + Ammonium => AMP + H+ + NAD+ + Diphosphate | cytosol | 6.3.1.5, 6.3.5.1 | ERR2221213.contigs.RAST.CDS.1470 | -
NAD Synthase (Glutamine-Hydrolysing) | ATP + Deamino-NAD+ + L-glutamine + H2O => AMP + L-glutamate + H+ + NAD+ + Diphosphate | cytosol | 6.3.5.1 | ERR2221213.contigs.RAST.CDS.1470 | -
Nicotinate-nucleotide dimethylbenzimidazole phosphoribosyltransferase | 5,6-Dimethylbenzimidazole + Nicotinate D-ribonucleotide => N1-(5-Phospho-alpha-D-ribosyl)-5,6-dimethylbenzimidazole + H+ + Nicotinate | cytosol | 2.4.2.21 | ERR2221213.contigs.RAST.CDS.4160 | -
NAPRTase | H+ + Nicotinate + 5-Phospho-alpha-D-ribose 1-diphosphate => Nicotinate D-ribonucleotide + Diphosphate | cytosol | 2.4.2.11 | ERR2221213.contigs.RAST.CDS.2459 | -
Nicotinate D-Ribonucleotide Phosphohydrolase | H2O + Nicotinate D-ribonucleotide => Nicotinate D-ribonucleoside + phosphate | cytosol | 3.1.3.-, 3.1.3.5 | ERR2221213.contigs.RAST.CDS.3895 or ERR2221213.contigs.RAST.CDS.341 | -
nucleotide phosphatase | H+ + Nicotinate + alpha-D-Ribose 1-phosphate <=> Nicotinate D-ribonucleoside + phosphate | cytosol | 2.4.2.1 | ERR2221213.contigs.RAST.CDS.1120 or ERR2221213.contigs.RAST.CDS.3697 | -
Purine-Nucleoside Phosphorylase | phosphate + N-Ribosylnicotinamide <=> H+ + Nicotinamide + alpha-D-Ribose 1-phosphate | cytosol | 2.4.2.-, 2.4.2.1 | ERR2221213.contigs.RAST.CDS.3697 or ERR2221213.contigs.RAST.CDS.1120 | -
nicotinamidase | H2O + Nicotinamide => Nicotinate + Ammonium | cytosol | 3.5.1.19 | ERR2221213.contigs.RAST.CDS.2460 | -

Genes: ERR2221213.contigs.RAST.CDS.2113, ERR2221213.contigs.RAST.CDS.1470, ERR2221213.contigs.RAST.CDS.2459, ERR2221213.contigs.RAST.CDS.2460, ERR2221213.contigs.RAST.CDS.1721, ERR2221213.contigs.RAST.CDS.4160, ERR2221213.contigs.RAST.CDS.399, ERR2221213.contigs.RAST.CDS.1120, ERR2221213.contigs.RAST.CDS.3697, ERR2221213.contigs.RAST.CDS.3895, ERR2221213.contigs.RAST.CDS.341